Gut microbiome atlas model msp_1177: Exchange and demand reactions
Organism: unclassified Ruminococcaceae (metagenomic species pangenome msp_1177)
118 reactions.

Boundary reactions, boundary, both ways: Cl-; Cu2+; Mg; Ca2+; H2O; H2; Fe2+; fe3; L-Alanine; L-Arginine; L-Asparagine; L-Aspartate; L-Cysteine; L-Glutamate; L-Glutamine; L-Histidine; L-Isoleucine; L-Leucine; L-Lysine; L-Methionine; L-Phenylalanine; L-Threonine; L-Tryptophan; L-Tyrosine; L-Valine; Glycine; L-Proline; Mn2+; Co2+; Folate; H+; Zn2+; L-Serine.
Boundary reactions, boundary, closed by default: Sulfate; NH3; Nitrite; O2; H2S; Cytidine; D-Alanine; Deoxyguanosine; Deoxyinosine; Deoxyuridine; D-Serine; Glycerol; GSH; Guanine; Homocysteine; L-Inositol; Ornithine; PPi; XAN; Calomide; Citrate; Cys-Gly; Dulcose; Glycolaldehyde; Methanol; N-Acetyl-D-glucosamine; PM; Putrescine; Sorbitol; Spermidine; Thiamin; Adenine; Nicotinamide; D-Glutamate; N-Acetyl-D-mannosamine; Siroheme; Menaquinone 7; 2-Demethylmenaquinone 8; Menaquinone 8; Ubiquinone-8; ABEE; Neu5Ac; Nicotinamide ribonucleotide; Arabinan; Amylose; Melitose; H2O2; Sulfite.
Boundary reactions, boundary, leaves the system: Biomass; D-Lactate; Ethanol; Formate; L-Lactate; Propionate; CO2; Acetate; Succinate; Acetaldehyde; Acetoacetate; Fumarate; indol; Isovaleric acid.
Boundary reactions, boundary, enters the system: Phosphate; D-Glucose; Adenosine; AMP; Deoxyadenosine; D-Ribose; Heme; HYXN; Inosine; LACT; L-Arabinose; Maltose; Niacin; Pyridoxal; Riboflavin; Sucrose; Uracil; Uridine; PAN; D-Mannose; beta D-Galactose; Starch; Melibiose.